Organism: Gilliamella apis. Proteins placed by automatic annotation (unreviewed entries).

Sub-pathway: AMP from ADP
Step 1 of 1: adenylate kinase (EC 2.7.4.3). Genes: adk (DKK78_01120, A0A2V4ECY1)
  AMP + ATP = 2 ADP [RHEA:12973]

Sub-pathway: AMP from adenine
Step 1 of 1: adenine phosphoribosyltransferase (EC 2.4.2.7). Genes: apt (DKK78_06110, A0A2V4DP19)
  AMP + diphosphate = 5-phospho-alpha-D-ribose 1-diphosphate + adenine [RHEA:16609]

Pathway: AMP biosynthesis via salvage pathway (purine metabolism) in Gilliamella apis.
